Protoporphyrin-IX biosynthesis in Methylosinus trichosporium OB3b

Class: Porphyrin-containing compound metabolism. Proteins placed by automatic annotation (unreviewed entries).

Sub-pathway: 5-aminolevulinate from glycine
Step 1 of 1: 5-aminolevulinate synthase (EC 2.3.1.37). Genes: hemA (CQW49_19185, A0A2D2D691)
  succinyl-CoA + glycine + H(+) = 5-aminolevulinate + CO2 + CoA [RHEA:12921]

Sub-pathway: coproporphyrinogen-III from 5-aminolevulinate
Step 1 of 4: porphobilinogen synthase (EC 4.2.1.24). Genes: CQW49_01135 (A0A2D2CUZ1)
  2 5-aminolevulinate = porphobilinogen + 2 H2O + H(+) [RHEA:24064]
Step 2 of 4: hydroxymethylbilane synthase (EC 2.5.1.61). Genes: hemC (CQW49_06515, A0A2D2CY62)
  4 porphobilinogen + H2O = hydroxymethylbilane + 4 NH4(+) [RHEA:13185]
Step 3 of 4: uroporphyrinogen-III synthase (EC 4.2.1.75). Genes: CQW49_06510 (A0A2D2CXX1)
  hydroxymethylbilane = uroporphyrinogen III + H2O [RHEA:18965]
Step 4 of 4: uroporphyrinogen decarboxylase (EC 4.1.1.37). Genes: hemE (CQW49_12785, A0A2D2D100)
  uroporphyrinogen III + 4 H(+) = coproporphyrinogen III + 4 CO2 [RHEA:19865]

Sub-pathway: protoporphyrinogen-IX from coproporphyrinogen-III (AdoMet route)
Step 1 of 1: coproporphyrinogen dehydrogenase (EC 1.3.98.3). Genes: hemN (CQW49_06290, A0A2D2CY21)
  coproporphyrinogen III + 2 S-adenosyl-L-methionine = protoporphyrinogen IX + 2 5'-deoxyadenosine + 2 L-methionine + 2 CO2 [RHEA:15425]

Sub-pathway: protoporphyrin-IX from protoporphyrinogen-IX
Step 1 of 1. Genes: CQW49_12990 (A0A2D2D132), CQW49_12780 (A0A2D2D1B5)
  protoporphyrinogen IX + 3 A = protoporphyrin IX + 3 AH2 [RHEA:62000]
